One subsystem of EMBL GEMs Desulfurella amilsii TR1, a genome-scale metabolic model of Desulfurella amilsii TR1: 4 reactions and 1 gene.
The model file names no subsystems; reactions are grouped by the subsystem or pathway that their identifiers have in BiGG, VMH, KEGG or MetaCyc, so a group may be only a fragment of its pathway.

reaction | equation | compartment | EC | gene rule | PMID
3 4 dihydroxyphenylacetate 2 3 dioxygenase | O2 + 3-4-Dihydroxyphenylacetate -> H+ + 2-Hydroxy-5-carboxymethylmuconate-Semialdehyde | cytosol | 1.13.11.15 | - | -
4 carboxy 2 hydroxymuconate 6 semialdehyde dehydrogenase | H2O + Nicotinamide adenine dinucleotide + 2-Hydroxy-5-carboxymethylmuconate-Semialdehyde -> 2 H+ + Nicotinamide adenine dinucleotide - reduced + 5-Carboxymethyl-2-hydroxymuconate | cytosol | 1.2.1.60 | - | -
5 carboxymethyl 2 hydroxymuconate delta isomerase | 5-Carboxymethyl-2-hydroxymuconate -> 5-Carboxy-2-oxohept-3-enedioate | cytosol | 5.3.3.10 | - | -
5 carboxy 2 oxohept 3 enedioate decarboxylation | H+ + 5-Carboxy-2-oxohept-3-enedioate -> CO2 + 2-Hydroxyhepta-2-4-dienedioate | cytosol | - | WP_086032844.1 | -

Subsystem: 4 hydroxyphenylacetate catabolism